EMBL GEMs Paenibacillus antarcticus CECT 5836: Nitrogen metabolism
Organism: Paenibacillus antarcticus CECT 5836
5 reactions and 1 gene.
The model file names no subsystems; reactions are grouped by the subsystem or pathway that their identifiers have in BiGG, VMH, KEGG or MetaCyc, so a group may be only a fragment of its pathway.

- Ubiquinol-8 [cytosol] + Nitrate [periplasm] => Ubiquinone-8 [cytosol] + H2O [periplasm] + Nitrite [periplasm]. Nitrate reductase (Ubiquinol-8), no gene assigned.
- 3 Ubiquinol-8 [cytosol] + 2 H+ [periplasm] + Nitrite [periplasm] => 3 Ubiquinone-8 [cytosol] + 2 H2O [periplasm] + Ammonium [periplasm]. Nitrite Reductase (Ubiquinole-8, periplasm), no gene assigned.
- 3 Menaquinol 8 [cytosol] + 2 H+ [periplasm] + Nitrite [periplasm] => 3 Menaquinone 8 [cytosol] + 2 H2O [periplasm] + Ammonium [periplasm]. Nitrite Reductase (Menaquinole-8, periplasm), no gene assigned.
- NADH + 2 Nitric oxide + 2 O2 => H+ + NAD+ + 2 Nitrate in the cytosol. Nitric oxide dioxygenase (EC 1.14.12.17), encoded by WP_068649303.1.
- NADPH + 2 Nitric oxide + 2 O2 => H+ + NADP+ + 2 Nitrate in the cytosol. Nitric oxide dioxygenase (EC 1.14.12.17), encoded by WP_068649303.1.